Pathway: Mannose type O-glycan biosynthesis - Rothia aeria
KEGG pathway raj00515
Organism: Rothia aeria (Prokaryotes > Bacteria > Actinomycetota > Rothia)
The steps and any description are KEGG's general ones. This genome's genes are matched to them by orthology.
Class: Metabolism > Glycan biosynthesis and metabolism

## Reactions
Dolichyl phosphate D-mannose + [Protein]-L-serine => (Man)1 (Ser/Thr)1. Dolichyl phosphate D-mannose + [Protein]-L-serine <=> Dolichyl phosphate + G13027 (R07620, EC 2.4.1.109). Catalysed by dolichyl-phosphate-mannose-protein mannosyltransferase: RA11412_1079.
